A KEGG organism pathway
Organism: Candidatus Kuenenia stuttgartensis (Prokaryotes > Bacteria > Planctomycetota > Kuenenia)
Derived from the reference map by orthology, which does not show that the pathway is active here.

Reaction sequence 1 (genes listed for only part of it):
1) Pyruvate + Thiamin diphosphate => 2-(alpha-Hydroxyethyl)thiamine diphosphate. Reaction R00014. No gene is listed for this step.
2) 2-(alpha-Hydroxyethyl)thiamine diphosphate + Enzyme N6-(lipoyl)lysine => [Dihydrolipoyllysine-residue acetyltransferase] S-acetyldihydrolipoyllysine + Thiamin diphosphate. Reaction R03270. No gene is listed for this step.
3) [Dihydrolipoyllysine-residue acetyltransferase] S-acetyldihydrolipoyllysine <=> Acetyl-CoA + Enzyme N6-(dihydrolipoyl)lysine. Reaction R02569. No gene is listed for this step.
* Alternative to steps 1-3: Pyruvate => Acetyl-CoA. Pyruvate + CoA + NAD+ <=> Acetyl-CoA + CO2 + NADH + H+ (R00209, EC 1.2.1.104). Catalysed by dihydrolipoyl dehydrogenase: pdhD (KSMBR1_3479). Alternatively: 2 Reduced ferredoxin + Acetyl-CoA + CO2 + 2 H+ <=> 2 Oxidized ferredoxin + Pyruvate + CoA (R01196, EC 1.2.7.1, 1.2.7.11). Catalysed by pyruvate ferredoxin oxidoreductase alpha subunit: KSMBR1_2883; pyruvate ferredoxin oxidoreductase beta subunit: KSMBR1_2881; pyruvate ferredoxin oxidoreductase gamma subunit: KSMBR1_2156; 2-oxoglutarate/2-oxoacid ferredoxin oxidoreductase subunit alpha: KSMBR1_3321, KSMBR1_2067, porA (KSMBR1_2665); 2-oxoglutarate/2-oxoacid ferredoxin oxidoreductase subunit beta: KSMBR1_3320, KSMBR1_2068, porB (KSMBR1_2666); pyruvate-ferredoxin/flavodoxin oxidoreductase: nifJ (KSMBR1_0247). Alternatively: Pyruvate + CoA + Oxidized flavodoxin <=> Acetyl-CoA + CO2 + Reduced flavodoxin (R10866, EC 1.2.8.1). Catalysed by pyruvate-ferredoxin/flavodoxin oxidoreductase: nifJ.
4) Enzyme N6-(dihydrolipoyl)lysine <=> Enzyme N6-(lipoyl)lysine. Enzyme N6-(dihydrolipoyl)lysine + NAD+ <=> Enzyme N6-(lipoyl)lysine + NADH + H+ (R07618, EC 1.8.1.4). Catalysed by dihydrolipoyl dehydrogenase: pdhD.

Reaction sequence 2:
1) Phosphoenolpyruvate + CO2 => Oxaloacetate. Orthophosphate + Oxaloacetate <=> H2O + Phosphoenolpyruvate + CO2 (R00345, EC 4.1.1.31). Catalysed by phosphoenolpyruvate carboxylase: KSMBR1_1820.
2) Oxaloacetate <=> (S)-Malate. (S)-Malate + NAD+ <=> Oxaloacetate + NADH + H+ (R00342, EC 1.1.1.37). Catalysed by malate dehydrogenase: mdh (KSMBR1_3373).

Further reactions:
* Pyruvate <=> Phosphoenolpyruvate. ATP + Pyruvate + Orthophosphate <=> AMP + Phosphoenolpyruvate + Diphosphate (R00206, EC 2.7.9.1). Catalysed by pyruvate, orthophosphate dikinase: ppsA (KSMBR1_2838).
* Phosphoenolpyruvate => Pyruvate. ATP + Pyruvate <=> ADP + Phosphoenolpyruvate (R00200, EC 2.7.1.40). Catalysed by pyruvate kinase: pykF (KSMBR1_0424).
* Acetyl phosphate => Acetate. Acetyl phosphate + H2O <=> Acetate + Orthophosphate (R00317, EC 3.6.1.7). Catalysed by acylphosphatase: acyp2 (KSMBR1_1515).
* Acetate <=> Acetyl-CoA. ATP + Acetate + CoA <=> ADP + Acetyl-CoA + Orthophosphate (R00229, EC 6.2.1.13). Catalysed by acetate---CoA ligase (ADP-forming) subunit alpha: acs (KSMBR1_2202); acetate---CoA ligase (ADP-forming) subunit beta: pauA_4 (KSMBR1_0952), acdB (KSMBR1_3045).
* Acetate <=> Acetyl adenylate. ATP + Acetate <=> Diphosphate + Acetyl adenylate (R00316, EC 6.2.1.1). Catalysed by acetyl-CoA synthetase: acsA_1 (KSMBR1_2887).
* Acetyl adenylate <=> Acetyl-CoA. Acetyl adenylate + CoA <=> AMP + Acetyl-CoA (R00236, EC 6.2.1.1). Catalysed by acetyl-CoA synthetase: acsA_1.
* Pyruvate => Oxaloacetate. ATP + Pyruvate + HCO3- <=> ADP + Orthophosphate + Oxaloacetate (R00344, EC 6.4.1.1). Catalysed by pyruvate carboxylase: pyc (KSMBR1_1159); pyruvate carboxylase subunit B: oadA (KSMBR1_1800).
* Acetyl-CoA => Malonyl-CoA. ATP + Acetyl-CoA + HCO3- <=> ADP + Orthophosphate + Malonyl-CoA (R00742, EC 6.4.1.2). Catalysed by acetyl-CoA carboxylase, biotin carboxylase subunit: accC (KSMBR1_3595); acetyl-CoA carboxylase carboxyl transferase subunit alpha: accA (KSMBR1_1285); acetyl-CoA carboxylase carboxyl transferase subunit beta: accD (KSMBR1_1406); acetyl-CoA carboxylase biotin carboxyl carrier protein: accB (KSMBR1_3594).
* Acetyl-CoA => alpha-Isopropylmalate. alpha-Isopropylmalate + CoA <=> Acetyl-CoA + 3-Methyl-2-oxobutanoic acid + H2O (R01213, EC 2.3.3.13). Catalysed by 2-isopropylmalate synthase: leuA_2 (KSMBR1_3785), leuA_1 (KSMBR1_3638).
* Oxaloacetate <=> Phosphoenolpyruvate. ATP + Oxaloacetate <=> ADP + Phosphoenolpyruvate + CO2 (R00341, EC 4.1.1.49). Catalysed by phosphoenolpyruvate carboxykinase (ATP): pckA (KSMBR1_0270).
* Phosphoenolpyruvate => Pyruvate. Nucleoside triphosphate + Pyruvate <=> NDP + Phosphoenolpyruvate (R02320, EC 2.7.1.40). Catalysed by pyruvate kinase: pykF.
* Oxaloacetate => Pyruvate. Oxaloacetate + 2 Sodium cation <=> Pyruvate + CO2 + 2 Sodium cation (R12212, EC 7.2.4.2). Catalysed by carboxybiotin decarboxylase: mmdB (KSMBR1_1801).
* (S)-Malate <=> Fumarate. (S)-Malate <=> Fumarate + H2O (R01082, EC 4.2.1.2). Catalysed by fumarate hydratase subunit alpha: KSMBR1_1007; fumarate hydratase subunit beta: KSMBR1_1006.
* Acetaldehyde <=> Acetate. Acetaldehyde + NAD+ + H2O <=> Acetate + NADH + H+ (R00710, EC 1.2.1.3). Catalysed by aldehyde dehydrogenase (NAD+): aldH (KSMBR1_3337).
* (R)-S-Lactoylglutathione => (R)-Lactate. (R)-S-Lactoylglutathione + H2O <=> Glutathione + (R)-Lactate (R01736, EC 3.1.2.6). Catalysed by hydroxyacylglutathione hydrolase: KSMBR1_0264, hagH_1 (KSMBR1_2118), gloB (KSMBR1_1505), hagH_2 (KSMBR1_2145).

Compounds on the reference map, across all species:
Pyruvate; Acetyl-CoA; Acetate; Oxaloacetate; Succinate; Formate; Thiamin diphosphate; Phosphoenolpyruvate; Malonyl-CoA; Acetaldehyde; Fumarate; (S)-Malate; (S)-Lactate; Acetyl phosphate; (R)-Lactate; Acetoacetyl-CoA; (S)-Lactaldehyde; Ethanol; Methylglyoxal; (R)-Lactaldehyde; (R)-2-Hydroxybutane-1,2,4-tricarboxylate; (R)-2-Ethylmalate; alpha-Isopropylmalate; Acetylenedicarboxylate; (R)-S-Lactoylglutathione; 2-Hydroxyethylenedicarboxylate; 2-(alpha-Hydroxyethyl)thiamine diphosphate; Acetyl adenylate; 2-Propylmalate; Enzyme N6-(lipoyl)lysine; Enzyme N6-(dihydrolipoyl)lysine; [Dihydrolipoyllysine-residue acetyltransferase] S-acetyldihydrolipoyllysine

Name of this pathway: Pyruvate metabolism - Candidatus Kuenenia stuttgartensis
KEGG pathway kst00620
Class: Metabolism > Carbohydrate metabolism

Modules complete in this genome:
* CAM (Crassulacean acid metabolism), dark (M00168)
* Pyruvate oxidation, pyruvate => acetyl-CoA (M00307)

Related pathways:
* Glycolysis / Gluconeogenesis; Citrate cycle (TCA cycle); Fatty acid biosynthesis; Alanine, aspartate and glutamate metabolism; Glycine, serine and threonine metabolism; Valine, leucine and isoleucine biosynthesis; Lysine biosynthesis; Glyoxylate and dicarboxylate metabolism; Propanoate metabolism; Butanoate metabolism; Nicotinate and nicotinamide metabolism
